# Lipid metabolism > fatty acid biosynthesis > endoplasmic reticulum-localized fatty acid elongase (FAE) system > fatty acid elongation complex > condensing enzyme activities > 3-ketoacyl-CoA synthase (KCS)

Organism: Acer truncatum
Source: MapMan bin assignment (PLAZA 5.0)

Genes assigned to this bin (36):
Atru.chr7.2361 Atru.chr7.1815 Atru.chr4.2311 Atru.chr5.3025 Atru.chr4.2890 Atru.chr4.2296 Atru.chr6.1999 Atru.chr2.79 Atru.chr5.752 Atru.chr4.2307 Atru.chr4.2292 Atru.chr7.1253 Atru.chr4.2295 Atru.chr4.2308 Atru.chr6.628 Atru.chr1.595 Atru.chr5.3026 Atru.chr13.460 Atru.chr4.2294 Atru.chr4.2305 Atru.chr3.3800 Atru.chr4.2824 Atru.chr4.2882 Atru.chr12.577 Atru.chr4.2306
Atru.chr11.1250 Atru.chr4.2885 Atru.chr4.2293 Atru.chr4.2309 Atru.chr11.2254 Atru.chr3.3801 Atru.chr4.2299 Atru.chr12.578 Atru.chr7.2240 Atru.chr7.1033 Atru.chr4.2822

Identifier: 5.1.6.1.4.1
Parent bin: Lipid metabolism > fatty acid biosynthesis > endoplasmic reticulum-localized fatty acid elongase (FAE) system > fatty acid elongation complex > condensing enzyme activities
